AGORA2 Myroides odoratimimus PR63039: Glycolysis/gluconeogenesis
Organism: Myroides odoratimimus PR63039
20 reactions and 21 genes.
Reactions are grouped by the subsystem they have in other AGORA2 strains.

- Ethanol + NAD+ ⇌ Acetaldehyde + H+ + NADH in the cytoplasm. alcohol dehydrogenase (ethanol) (EC 1.1.1.1, 1.1.1.71), encoded by Myroides_odoratimimus_PR63039__.RAST.CDS.2498 or Myroides_odoratimimus_PR63039__.RAST.CDS.3642.
- Acetaldehyde + H2O + NAD+ → Acetate + 2 H+ + NADH in the cytoplasm. Aldehyde Dehydrogenase (Acetaldehyde, NAD) (EC 1.2.1.3, 1.2.1.5), encoded by Myroides_odoratimimus_PR63039__.RAST.CDS.2615.
- Acetate + ATP + CoA → Acetyl-CoA + AMP + Diphosphate in the cytoplasm. Acetyl Coenzyme A Synthetase (EC 6.2.1.1), encoded by Myroides_odoratimimus_PR63039__.RAST.CDS.3326 or Myroides_odoratimimus_PR63039__.RAST.CDS.3966.
- S-Acetyldihydrolipoamide + CoA ⇌ Acetyl-CoA + dihydrolipoamide in the cytoplasm. pyruvate dehydrogenase (dihydrolipoamide) reversible (EC 2.3.1.12), encoded by Myroides_odoratimimus_PR63039__.RAST.CDS.555.
- dihydrolipoamide + NAD+ → H+ + lipoamide + NADH in the cytoplasm. pyruvate dehydrogenase (dihydrolipoamide dehydrogenase) (EC 1.8.1.4), encoded by Myroides_odoratimimus_PR63039__.RAST.CDS.1866 or Myroides_odoratimimus_PR63039__.RAST.CDS.1866 or Myroides_odoratimimus_PR63039__.RAST.CDS.2899.
- D-Glycerate 2-phosphate ⇌ H2O + Phosphoenolpyruvate in the cytoplasm. Enolase (EC 4.2.1.11), encoded by Myroides_odoratimimus_PR63039__.RAST.CDS.445.
- ADP + H+ + Phosphoenolpyruvate → ATP + Pyruvate in the cytoplasm. Pyruvate Kinase (EC 2.7.1.40), encoded by Myroides_odoratimimus_PR63039__.RAST.CDS.902.
- ATP + D-Tagatose 6-phosphate → ADP + H+ + D-Tagatose 1,6-biphosphate in the cytoplasm. Phosphofructokinase (EC 2.7.1.11), encoded by Myroides_odoratimimus_PR63039__.RAST.CDS.2527.
- D-Glycerate 2-phosphate ⇌ 3-Phospho-D-glycerate in the cytoplasm. Phosphoglycerate Mutase (EC 5.4.2.1, 5.4.2.11, 5.4.2.12), encoded by Myroides_odoratimimus_PR63039__.RAST.CDS.1508.
- 3-Phospho-D-glycerate + ATP ⇌ 3-Phospho-D-glyceroyl phosphate + ADP in the cytoplasm. Phosphoglycerate Kinase (EC 2.7.2.3), encoded by Myroides_odoratimimus_PR63039__.RAST.CDS.1102.
- Glyceraldehyde 3-phosphate + NAD+ + phosphate ⇌ 3-Phospho-D-glyceroyl phosphate + H+ + NADH in the cytoplasm. Glyceraldehyde-3-Phosphate Dehydrogenase (EC 1.2.1.12, 1.2.1.59), encoded by Myroides_odoratimimus_PR63039__.RAST.CDS.2528 or Myroides_odoratimimus_PR63039__.RAST.CDS.1994 or Myroides_odoratimimus_PR63039__.RAST.CDS.2218.
- D-Glucose 1-phosphate ⇌ D-Glucose 6-phosphate in the cytoplasm. Phosphoglucomutase (EC 5.4.2.2, 5.4.2.5, 5.4.2.8), encoded by Myroides_odoratimimus_PR63039__.RAST.CDS.116.
- D-Glucose 6-phosphate ⇌ beta-D-glucose 6-phosphate in the cytoplasm. alpha-D-Glucose 6-phosphate ketol-isomerase (EC 5.3.1.9), encoded by Myroides_odoratimimus_PR63039__.RAST.CDS.1250.
- beta-D-glucose 6-phosphate ⇌ D-Fructose 6-phosphate in the cytoplasm. beta-D-Glucose 6-phosphate ketol-isomerase (EC 5.3.1.9), encoded by Myroides_odoratimimus_PR63039__.RAST.CDS.1250.
- ATP + D-Fructose 6-phosphate → ADP + D-Fructose 1,6-bisphosphate + H+ in the cytoplasm. Phosphofructokinase (EC 2.7.1.11), encoded by Myroides_odoratimimus_PR63039__.RAST.CDS.2527.
- D-Fructose 1,6-bisphosphate ⇌ Dihydroxyacetone phosphate + Glyceraldehyde 3-phosphate in the cytoplasm. Fructose-Bisphosphate Aldolase (EC 4.1.2.13), encoded by Myroides_odoratimimus_PR63039__.RAST.CDS.1723.
- Dihydroxyacetone phosphate ⇌ Glyceraldehyde 3-phosphate in the cytoplasm. Triose-Phosphate Isomerase (EC 5.3.1.1), encoded by Myroides_odoratimimus_PR63039__.RAST.CDS.3229.
- D-Fructose 1,6-bisphosphate + H2O → D-Fructose 6-phosphate + phosphate in the cytoplasm. Fructose-Bisphosphatase (EC 3.1.3.11), encoded by Myroides_odoratimimus_PR63039__.RAST.CDS.1273.
- D-Glucose 6-phosphate ⇌ D-Fructose 6-phosphate in the cytoplasm. Glucose-6-Phosphate Isomerase (EC 5.3.1.9), encoded by Myroides_odoratimimus_PR63039__.RAST.CDS.1250.
- D-Glyceraldehyde + H2O + NAD+ ⇌ D-glycerate + 2 H+ + NADH in the cytoplasm. D-Glyceraldehyde:NAD+ Oxidoreductase Ec:1.2.1.3, encoded by Myroides_odoratimimus_PR63039__.RAST.CDS.2615.